Type V secretion system in Bradymonas sediminis FA350

Genome GCF_003258315.1 (Other_Proteobacteria); 1 of 4 orthologous groups present.

- TamB, Autotransporter translocation and assembly protein TamB (COG2911): DN745_RS09165 (WP_111334188.1, 1438 aa), DN745_RS12640 (WP_111335343.1, 1829 aa)
Not found in this genome: FhaC (COG2831), Hia (COG5295), EstA (COG5571)
